Organism: Tarenaya hassleriana
Source: MapMan bin assignment (PLAZA 5.0)

Genes assigned to this bin (1):
- THA.LOC104810798

MapMan bin: Coenzyme metabolism > FMN/FAD biosynthesis > monofunctional GTP cyclohydrolase II (RibA)
Identifier: 7.10.2
Parent bin: Coenzyme metabolism > FMN/FAD biosynthesis
